Protein sumoylation in Acipenser ruthenus

Class: Protein modification. Proteins placed by automatic annotation (unreviewed entries).

Other members. Genes: EOD39_6320 (A0A444UAI8), EOD39_6123 (A0A444UBL8), EOD39_13039 (A0A662YPF4)
